Organism: Tepidimonas alkaliphilus. Proteins placed by automatic annotation (unreviewed entries).

Sub-pathway: deamido-NAD(+) from nicotinate D-ribonucleotide
Step 1 of 1: nicotinate-nucleotide adenylyltransferase (EC 2.7.7.18). Genes: nadD (Talka_01294, A0A554W8P4)
  nicotinate beta-D-ribonucleotide + ATP + H(+) = deamido-NAD(+) + diphosphate [RHEA:22860]

Sub-pathway: NAD(+) from deamido-NAD(+) (L-Gln route)
Step 1 of 1: NAD(+) synthase (glutamine-hydrolyzing) (EC 6.3.5.1). Genes: nadE (Talka_00328, A0A554WDJ0)
  deamido-NAD(+) + L-glutamine + ATP + H2O = L-glutamate + AMP + diphosphate + NAD(+) + H(+) [RHEA:24384]

Sub-pathway: iminoaspartate from L-aspartate (oxidase route)
Step 1 of 1: L-aspartate oxidase (EC 1.4.3.16). Genes: nadB (Talka_01772, A0A554W5Z5)
  L-aspartate + O2 = iminosuccinate + H2O2 [RHEA:25876]

Sub-pathway: quinolinate from iminoaspartate
Step 1 of 1: quinolinate synthase (EC 2.5.1.72). Genes: nadA (Talka_01795, A0A554W620)
  iminosuccinate + dihydroxyacetone phosphate = quinolinate + phosphate + 2 H2O + H(+) [RHEA:25888]

Not placed at a step:
Other members. Genes: nadC (Talka_01794, A0A554W639)

Pathway: NAD(+) biosynthesis (cofactor biosynthesis) in Tepidimonas alkaliphilus.
